Protein biosynthesis > translation initiation > Pre-Initiation Complex (PIC) module > eIF2 Met-tRNA binding factor activity > eIF2-regulatory factor (eIF5C)
Erigeron canadensis, MapMan bin assignment (PLAZA 5.0)

Identifier: 17.4.1.2.4
Parent bin: Protein biosynthesis > translation initiation > Pre-Initiation Complex (PIC) module > eIF2 Met-tRNA binding factor activity

Genes assigned to this bin (1):
- ECA238G1935
